Organism: Pseudogulbenkiania subflava DSM 22618. Proteins placed by automatic annotation (unreviewed entries).

Sub-pathway: FMN from riboflavin (ATP route)
Step 1 of 1: riboflavin kinase (EC 2.7.1.26); FAD synthase (EC 2.7.7.2). Genes: SAMN02745746_00530 (A0A1Y6B8L6)
  riboflavin + ATP = FMN + ADP + H(+) [RHEA:14357]
  FMN + ATP + H(+) = FAD + diphosphate [RHEA:17237]

Pathway: FMN biosynthesis (cofactor biosynthesis) in Pseudogulbenkiania subflava DSM 22618.
